Pathway: Taurine and hypotaurine metabolism - Streptomyces niveus
KEGG pathway snw00430
Organism: Streptomyces niveus (Prokaryotes > Bacteria > Actinomycetota > Streptomyces)
The steps and any description are KEGG's general ones. This genome's genes are matched to them by orthology.
Class: Metabolism > Metabolism of other amino acids

Phosphate acetyltransferase-acetate kinase pathway, acetyl-CoA => acetate (module M00579, complete in this genome)
(1) Acetyl-CoA <=> Acetyl phosphate. Acetyl-CoA + Orthophosphate <=> CoA + Acetyl phosphate (R00230, EC 2.3.1.8). Catalysed by phosphate acetyltransferase: BBN63_09720.
(2) Acetyl phosphate <=> Acetate. ATP + Acetate <=> ADP + Acetyl phosphate (R00315, EC 2.7.2.1). Catalysed by acetate kinase: BBN63_09725.

Further reactions
  L-Cysteate => Taurine. L-Cysteate <=> Taurine + CO2 (R01682, EC 4.1.1.15). Catalysed by glutamate decarboxylase: BBN63_14295.
  2-Oxoglutarate + Taurine => L-Glutamate + Sulfoacetaldehyde. Taurine + 2-Oxoglutarate <=> Sulfoacetaldehyde + L-Glutamate (R01684, EC 2.6.1.55). Catalysed by taurine---2-oxoglutarate transaminase: BBN63_14850.
  L-Glutamate => 2-Oxoglutarate. L-Glutamate + NAD+ + H2O <=> 2-Oxoglutarate + Ammonia + NADH + H+ (R00243, EC 1.4.1.2). Catalysed by glutamate dehydrogenase: BBN63_21795.
  Taurine => 5-L-Glutamyl-taurine. (5-L-Glutamyl)-peptide + Taurine <=> Peptide + 5-L-Glutamyl-taurine (R01687, EC 2.3.2.2). Catalysed by gamma-glutamyltranspeptidase / glutathione hydrolase: BBN63_05460, BBN63_05525.
  L-Alanine <=> Pyruvate. L-Alanine + NAD+ + H2O <=> Pyruvate + Ammonia + NADH + H+ (R00396, EC 1.4.1.1). Catalysed by alanine dehydrogenase: BBN63_27670.
  3-Sulfino-L-alanine => Hypotaurine. 3-Sulfino-L-alanine <=> Hypotaurine + CO2 (R02466, EC 4.1.1.15). Catalysed by glutamate decarboxylase: BBN63_14295.

Modules complete in this genome
  Phosphate acetyltransferase-acetate kinase pathway, acetyl-CoA => acetate (M00579)
